3',5'-cyclic AMP degradation in Oncorhynchus mykiss

Class: Purine metabolism. Proteins placed by automatic annotation (unreviewed entries).

Sub-pathway: AMP from 3',5'-cyclic AMP
Step 1 of 1: 3',5'-cyclic-AMP phosphodiesterase (EC 3.1.4.53). Genes: ENSOMYG00000000343.2 (A0A8C7LFJ1), LOC110509034 (A0A8C7LNF6), pde4ca (A0A8C7LS74), ENSOMYG00000001565.2 (A0A8C7LSW9), ENSOMYG00000003268.2 (A0A8C7NFH6), ENSOMYG00000005796.2 (A0A8C7NW09), LOC110523188 (A0A8C7RVR0), ENSOMYG00000029429.2 (A0A8C7S7Q4), ENSOMYG00000029436.2 (A0A8C7SAU9), LOC110524143 (A0A8C7SJY6), LOC110509326 (A0A8C7SK05), ENSOMYG00000038887.2 (A0A8C7TKD1), ENSOMYG00000042889.2 (A0A8C7U3T2), LOC110530023 (A0A8C7UMQ1), ENSOMYG00000046814.2 (A0A8C7WL32), ENSOMYG00000043800.2 (A0A8K9XZZ0)
  3',5'-cyclic AMP + H2O = AMP + H(+) [RHEA:25277]

Not placed at a step:
Other members. Genes: LOC110509326 (A0A8C7W300), LOC110515667 (A0A8K9UDL7), ENSOMYG00000003268.2 (A0A8K9UQ59)
